beta-Alanine metabolism - Fopius arisanus
KEGG pathway fas00410
Organism: Fopius arisanus (Eukaryotes > Animals > Insects > Hymenoptera)
Genes are placed on KEGG's reference pathway by orthology. The organism may not use every step.
Class: Metabolism > Metabolism of other amino acids

[Malonate semialdehyde pathway, propanoyl-CoA => acetyl-CoA (module M00013, complete in this genome)]
(1) Propanoyl-CoA <=> Propenoyl-CoA. Electron-transferring flavoprotein + Propanoyl-CoA <=> Reduced electron-transferring flavoprotein + Propenoyl-CoA (R04432, EC 1.3.8.1). Catalysed by butyryl-CoA dehydrogenase: Arc42 (105263271). Alternatively: Propanoyl-CoA + Oxygen <=> Propenoyl-CoA + Hydrogen peroxide (R12356, EC 1.3.3.6). Catalysed by acyl-CoA oxidase: Acox3 (105270017), 105270032, 105271467.
(2) Propenoyl-CoA <=> 3-Hydroxypropionyl-CoA. 3-Hydroxypropionyl-CoA <=> Propenoyl-CoA + H2O (R03045, EC 4.2.1.17). Catalysed by enoyl-CoA hydratase: Echs1 (105266465); enoyl-CoA hydratase / long-chain 3-hydroxyacyl-CoA dehydrogenase: Mtpalpha (105270145).
(3) 3-Hydroxypropionyl-CoA <=> 3-Hydroxypropanoate. 3-Hydroxypropanoate + CoA <=> 3-Hydroxypropionyl-CoA + H2O (R03158, EC 3.1.2.4). Catalysed by 3-hydroxyisobutyryl-CoA hydrolase: Hibch (105265889).
(4) 3-Hydroxypropanoate <=> 3-Oxopropanoate. 3-Hydroxypropanoate + NAD+ <=> 3-Oxopropanoate + NADH + H+ (R01608, EC 1.1.1.59). Catalysed by 3-hydroxyisobutyrate/3-hydroxypropionate dehydrogenase: 105272426.
(5) 3-Oxopropanoate => Acetyl-CoA. 3-Oxopropanoate + CoA + NAD+ <=> Acetyl-CoA + CO2 + NADH + H+ (R00705, EC 1.2.1.18, 1.2.1.27). Catalysed by malonate-semialdehyde dehydrogenase (acetylating) / methylmalonate-semialdehyde dehydrogenase: 105272415. Alternatively: 3-Oxopropanoate + CoA + NADP+ <=> Acetyl-CoA + CO2 + NADPH + H+ (R00706, EC 1.2.1.18). Catalysed by malonate-semialdehyde dehydrogenase (acetylating) / methylmalonate-semialdehyde dehydrogenase: 105272415.

[Pyrimidine degradation, uracil => beta-alanine, thymine => 3-aminoisobutanoate (module M00046, complete in this genome)]
(1) Uracil <=> 5,6-Dihydrouracil. 5,6-Dihydrouracil + NADP+ <=> Uracil + NADPH + H+ (R00978, EC 1.3.1.2). Catalysed by dihydropyrimidine dehydrogenase (NADP+): su(r) (105269602).
(2) 5,6-Dihydrouracil <=> 3-Ureidopropionate. 5,6-Dihydrouracil + H2O <=> 3-Ureidopropionate (R02269, EC 3.5.2.2). Catalysed by dihydropyrimidinase: CRMP (105263754).
(3) 3-Ureidopropionate <=> beta-Alanine. 3-Ureidopropionate + H2O <=> beta-Alanine + CO2 + Ammonia (R00905, EC 3.5.1.6). Catalysed by beta-ureidopropionase: pyd3 (105273962).
(4) New starting compound: Thymine => (R)-5,6-Dihydrothymine. (R)-5,6-Dihydrothymine + NADP+ <=> Thymine + NADPH + H+ (R01415, EC 1.3.1.2). Catalysed by dihydropyrimidine dehydrogenase (NADP+): su(r).
(5) (R)-5,6-Dihydrothymine => (R)-3-Ureidoisobutyrate. (R)-5,6-Dihydrothymine + H2O <=> (R)-3-Ureidoisobutyrate (R03055, EC 3.5.2.2). Catalysed by dihydropyrimidinase: CRMP.
(6) (R)-3-Ureidoisobutyrate => (R)-3-Amino-2-methylpropanoate. (R)-3-Ureidoisobutyrate + H2O <=> (R)-3-Amino-2-methylpropanoate + CO2 + Ammonia (R04666, EC 3.5.1.6). Catalysed by beta-ureidopropionase: pyd3.

[Further reactions]
  beta-Alanine <=> 3-Oxopropanoate. beta-Alanine + 2-Oxoglutarate <=> 3-Oxopropanoate + L-Glutamate (R00908, EC 2.6.1.19). Catalysed by 4-aminobutyrate aminotransferase / (S)-3-amino-2-methylpropionate transaminase: Gabat (105269989).
  Carnosine => beta-Alanine + L-Histidine. Carnosine + H2O <=> beta-Alanine + L-Histidine (R01166, EC 3.4.13.18). Catalysed by cytosolic nonspecific dipeptidase: Cndp2 (105264324).
  L-Aspartate => beta-Alanine. L-Aspartate <=> beta-Alanine + CO2 (R00489, EC 4.1.1.11, 4.1.1.15). Catalysed by glutamate decarboxylase: Gad1 (105270770); sulfinoalanine decarboxylase / aspartate 1-decarboxylase: 105265487, black (105267541).
  Malonyl-CoA => Acetyl-CoA. Malonyl-CoA <=> Acetyl-CoA + CO2 (R00233, EC 4.1.1.9). Catalysed by malonyl-CoA decarboxylase: 105263782.
  Spermine => Spermidine + 3-Aminopropanal. Spermine + Oxygen + H2O <=> Spermidine + 3-Aminopropanal + Hydrogen peroxide (R09076, EC 1.5.3.16). Catalysed by spermine oxidase: 105273513.
  3-Aminopropanal => beta-Alanine. 3-Aminopropanal + NAD+ + H2O <=> beta-Alanine + NADH + H+ (R00904, EC 1.2.1.3, 1.2.1.5). Catalysed by aldehyde dehydrogenase (NAD+): 105266406, 105267149, Aldh (105272372); aldehyde dehydrogenase (NAD(P)+): Aldh-III (105262666); aldehyde dehydrogenase family 7 member A1: Aldh7A1 (105269842).
  4-Aminobutyraldehyde => 4-Aminobutanoate. 4-Aminobutyraldehyde + NAD+ + H2O <=> 4-Aminobutanoate + NADH + H+ (R02549, EC 1.2.1.3). Catalysed by aldehyde dehydrogenase (NAD+): 105266406, 105267149, Aldh; aldehyde dehydrogenase family 7 member A1: Aldh7A1.

[Compounds on the reference map, across all species]
Acetyl-CoA; L-Aspartate; Malonyl-CoA; beta-Alanine; Propanoyl-CoA; Uracil; L-Histidine; 3-Oxopropanoate; Spermidine; 4-Aminobutanoate; Malonate; Carnosine; 5,6-Dihydrouracil; 4-Aminobutyraldehyde; Spermine; Propynoate; Pantothenate; Propenoyl-CoA; 1,3-Diaminopropane; 3-Hydroxypropanoate; N-Acetyl-beta-alanine; beta-Alanyl-N(pi)-methyl-L-histidine; beta-Alanyl-CoA; 3-Ureidopropionate; D-4'-Phosphopantothenate; Quinolinate; beta-Alanyl-L-arginine; beta-Alanyl-L-lysine; 3-Aminopropanal; 3-Hydroxypropionyl-CoA; beta-Nitropropanoate; 3-Aminopropiononitrile

[Modules complete in this genome]
  Pyrimidine degradation, uracil => beta-alanine, thymine => 3-aminoisobutanoate (M00046)
  Malonate semialdehyde pathway, propanoyl-CoA => acetyl-CoA (M00013)

[Related pathways]
  Fatty acid biosynthesis; Pyrimidine metabolism; Alanine, aspartate and glutamate metabolism; Arginine and proline metabolism; Propanoate metabolism; Pantothenate and CoA biosynthesis
